Nucleotide excision repair - Octopus sinensis (East Asian common octopus)
KEGG pathway osn03420
Organism: Octopus sinensis (East Asian common octopus) (Eukaryotes > Animals > other Protostomes > Mollusks)
Genes are placed on KEGG's reference pathway by orthology. The organism may not use every step.
Class: Genetic Information Processing > Replication and repair

Genes
115218629: RING-box protein 1 [K03868; EC 2.3.2.32]
115219630: cullin-4A [K10609]
115214111: DNA damage-binding protein 1 [K10610]
115226113: DNA repair protein complementing XP-C cells homolog isoform X1 [K10838]
115216665: UV excision repair protein RAD23 homolog B [K10839]
115222376: DNA excision repair protein ERCC-8 [K10570]
115218860: UV-stimulated scaffold protein A [K23720]
115215864: DNA-directed RNA polymerase II subunit RPB1 [K03006; EC 2.7.7.6]
115223158: DNA-directed RNA polymerase II subunit RPB2 [K03010; EC 2.7.7.6]
115220865: DNA-directed RNA polymerase II subunit RPB3 [K03011]
115228972: DNA-directed RNA polymerase II subunit RPB3-like [K03011]
115209631: DNA-directed RNA polymerase II subunit RPB4 [K03012]
115223909: DNA-directed RNA polymerases I, II, and III subunit RPABC1 [K03013]
115223935: DNA-directed RNA polymerases I, II, and III subunit RPABC2 [K03014]
115218472: DNA-directed RNA polymerase II subunit RPB7 [K03015]
115221702: DNA-directed RNA polymerases I, II, and III subunit RPABC3 [K03016]
115211926: DNA-directed RNA polymerase II subunit RPB9 [K03017]
115220428: DNA-directed RNA polymerase II subunit RPB11-a-like [K03008]
115226171: DNA-directed RNA polymerase II subunit RPB11-a-like [K03008]
115232524: cyclin-dependent kinase 7 [K02202; EC 2.7.11.22, 2.7.11.23]
115213098: CDK-activating kinase assembly factor MAT1 [K10842]
115219779: cyclin-H isoform X1 [K06634]
115225821: general transcription and DNA repair factor IIH helicase subunit XPB [K10843; EC 5.6.2.4]
115225722: general transcription and DNA repair factor IIH helicase subunit XPD [K10844; EC 5.6.2.3]
115218521: general transcription factor IIH subunit 1 [K03141]
115209354: general transcription factor IIH subunit 2 isoform X2 [K03142]
115224353: general transcription factor IIH subunit 3 [K03143]
115213563: general transcription factor IIH subunit 4 [K03144]
115225701: DNA repair protein complementing XP-G cells homolog isoform X1 [K10846]
115218056: DNA repair protein complementing XP-A cells homolog isoform X1 [K10847]
115224297: replication protein A 70 kDa DNA-binding subunit isoform X1 [K07466]
115218625: replication protein A 32 kDa subunit isoform X1 [K10739]
115227970: replication protein A 32 kDa subunit-like [K10739]
115215096: replication protein A 14 kDa subunit-like [K10740]
115210617: DNA repair endonuclease XPF isoform X1 [K10848; EC 3.1.-.-]
115218575: DNA excision repair protein ERCC-1-like isoform X1 [K10849]
115217496: DNA polymerase delta catalytic subunit [K02327; EC 2.7.7.7]
115223493: DNA polymerase delta subunit 2 [K02328]
115211748: DNA polymerase delta subunit 3 isoform X1 [K03504]
115222552: DNA polymerase delta subunit 4 [K03505]
115211854: DNA polymerase epsilon catalytic subunit A-like [K02324; EC 2.7.7.7]
115224273: DNA polymerase epsilon subunit 2-like [K02325; EC 2.7.7.7]
115214768: DNA polymerase epsilon subunit 3 isoform X1 [K02326; EC 2.7.7.7]
115231478: DNA polymerase epsilon subunit 3-like [K02326; EC 2.7.7.7]
115223569: DNA polymerase epsilon subunit 4 [K03506; EC 2.7.7.7]
115231475: proliferating cell nuclear antigen [K04802]
115209697: replication factor C subunit 1 isoform X3 [K10754]
115209352: replication factor C subunit 4 [K10755]
115214287: replication factor C subunit 2 [K10755]
115230219: LOW QUALITY PROTEIN: replication factor C subunit 2-like [K10755]
115210822: replication factor C subunit 3 [K10756]
115224713: replication factor C subunit 5 isoform X1 [K10756]
115227722: replication factor C subunit 3-like [K10756]
115211797: DNA ligase 1 isoform X1 [K10747; EC 6.5.1.1, 6.5.1.6, 6.5.1.7]
